Pathway: Aminobenzoate degradation - Symmachiella dynata
KEGG pathway sdyn00627
Organism: Symmachiella dynata (Prokaryotes > Bacteria > Planctomycetota > Symmachiella)
Derived from the reference map by orthology, which does not show that the pathway is active here.
Class: Metabolism > Xenobiotics biodegradation and metabolism

[Reactions]
Benzoyl phosphate => Benzoate. Benzoyl phosphate + H2O <=> Benzoate + Orthophosphate (R01421, EC 3.6.1.7). Catalysed by acylphosphatase: yccX (Mal52_10040).
4-Hydroxyphenylglyoxylate => 4-Hydroxybenzaldehyde. 4-Hydroxyphenylglyoxylate <=> 4-Hydroxybenzaldehyde + CO2 (R02672, EC 4.1.1.7). Catalysed by benzoylformate decarboxylase: mdlC_2 (Mal52_44220).
alpha-Oxo-benzeneacetic acid => Benzaldehyde. alpha-Oxo-benzeneacetic acid <=> Benzaldehyde + CO2 (R01764, EC 4.1.1.7). Catalysed by benzoylformate decarboxylase: mdlC_2.
Phenol => 4-Hydroxybenzoate. 4-Hydroxybenzoate <=> Phenol + CO2 (R01238, EC 4.1.1.61). Catalysed by flavin prenyltransferase: Mal52_47510.
Benzamide => Benzoate. Benzamide + H2O <=> Benzoate + Ammonia (R05590, EC 3.5.1.4). Catalysed by amidase: gatA_1 (Mal52_02430).
